L-leucine degradation in Sula dactylatra

Class: Amino-acid degradation. Proteins placed by automatic annotation (unreviewed entries).

Sub-pathway: (S)-3-hydroxy-3-methylglutaryl-CoA from 3-isovaleryl-CoA
Step 1 of 3: isovaleryl-CoA dehydrogenase (EC 1.3.8.4); short-chain acyl-CoA dehydrogenase (EC 1.3.8.1). Genes: Ivd (SULDAC_R08678, A0A851AG68)
  3-methylbutanoyl-CoA + oxidized [electron-transfer flavoprotein] + H(+) = 3-methylbut-2-enoyl-CoA + reduced [electron-transfer flavoprotein] [RHEA:12276]
  pentanoyl-CoA + oxidized [electron-transfer flavoprotein] + H(+) = (2E)-pentenoyl-CoA + reduced [electron-transfer flavoprotein] [RHEA:43456]
  butanoyl-CoA + oxidized [electron-transfer flavoprotein] + H(+) = (2E)-butenoyl-CoA + reduced [electron-transfer flavoprotein] [RHEA:24004]
  hexanoyl-CoA + oxidized [electron-transfer flavoprotein] + H(+) = (2E)-hexenoyl-CoA + reduced [electron-transfer flavoprotein] [RHEA:43464]
